Ubiquinone biosynthesis in Xanthobacter versatilis

Class: Cofactor biosynthesis. Proteins placed by automatic annotation (unreviewed entries).

Member: 4-hydroxybenzoate polyprenyltransferase (EC 2.5.1.39). Genes: ubiA (Xaut_1486, A7IFE1)
  all-trans-octaprenyl diphosphate + 4-hydroxybenzoate = 4-hydroxy-3-(all-trans-octaprenyl)benzoate + diphosphate [RHEA:27782]
Member: 2-methoxy-6-polyprenyl-1,4-benzoquinol methylase (EC 2.1.1.201); demethylmenaquinone methyltransferase (EC 2.1.1.163). Genes: ubiE (Xaut_2016, A7IGW7)
  a 2-methoxy-6-(all-trans-polyprenyl)benzene-1,4-diol + S-adenosyl-L-methionine = a 5-methoxy-2-methyl-3-(all-trans-polyprenyl)benzene-1,4-diol + S-adenosyl-L-homocysteine + H(+) [RHEA:28286]
  a 2-demethylmenaquinol + S-adenosyl-L-methionine = a menaquinol + S-adenosyl-L-homocysteine + H(+) [RHEA:42640]
Member: 3-demethylubiquinol 3-O-methyltransferase (EC 2.1.1.64); 2-polyprenyl-6-hydroxyphenol methylase (EC 2.1.1.222). Genes: ubiG (Xaut_3086, A7IJX3)
  a 3-demethylubiquinol + S-adenosyl-L-methionine = a ubiquinol + S-adenosyl-L-homocysteine + H(+) [RHEA:44380]
  a 3-(all-trans-polyprenyl)benzene-1,2-diol + S-adenosyl-L-methionine = a 2-methoxy-6-(all-trans-polyprenyl)phenol + S-adenosyl-L-homocysteine + H(+) [RHEA:31411]
Other members. Genes: Xaut_2017 (A7IGW8), Xaut_2211 (A7IHG2), Xaut_3875 (A7IM56)
